EMBL GEMs Amycolatopsis nigrescens CSC17Ta 90: Galactose metabolism
Organism: Amycolatopsis nigrescens CSC17Ta 90
3 reactions and 2 genes.
The model file names no subsystems; reactions are grouped by the subsystem or pathway that their identifiers have in BiGG, VMH, KEGG or MetaCyc, so a group may be only a fragment of its pathway.

1. Galactose 1 phosphate uridylyltransferase (GALT), EC 2.7.7.64
   Alpha-D-Galactose 1-phosphate + H+ + UTP <-> Diphosphate + UDPgalactose  (cytosol)
   Genes: WP_020670221.1

2. Beta-glucuronidase (tryptophanyl) (GLCAASE3)
   H2O + Tryptophanyl-beta-D-glucuronide -> D-Glucuronate + H+ + L-Tryptophan  (cytosol)
   Genes: WP_020666339.1

3. Glucuronosyltransferase (tryptophanyl) (GLCURT)
   L-Tryptophan + UDP-D-glucuronate <-> UDP + Tryptophanyl-beta-D-glucuronide  (cytosol)